(R)-pantothenate biosynthesis in Tenacibaculum holothuriorum

Class: Cofactor biosynthesis. Proteins placed by automatic annotation (unreviewed entries).

Sub-pathway: (R)-pantoate from 3-methyl-2-oxobutanoate
Step 1 of 2: 3-methyl-2-oxobutanoate hydroxymethyltransferase (EC 2.1.2.11). Genes: panB (WH52_03270, A0A1Y2PEW2)
  (6R)-5,10-methylene-5,6,7,8-tetrahydrofolate + 3-methyl-2-oxobutanoate + H2O = 2-dehydropantoate + (6S)-5,6,7,8-tetrahydrofolate [RHEA:11824]
Step 2 of 2: 2-dehydropantoate 2-reductase (EC 1.1.1.169). Genes: WH52_12955 (A0A1Y2PBJ9)
  (R)-pantoate + NADP(+) = 2-dehydropantoate + NADPH + H(+) [RHEA:16233]

Sub-pathway: beta-alanine from L-aspartate
Step 1 of 1: aspartate 1-decarboxylase (EC 4.1.1.11). Genes: panD (WH52_04050, A0A1Y2PEH6)
  L-aspartate + H(+) = beta-alanine + CO2 [RHEA:19497]

Sub-pathway: (R)-pantothenate from (R)-pantoate and beta-alanine
Step 1 of 1: pantoate--beta-alanine ligase (AMP-forming) (EC 6.3.2.1). Genes: panC (WH52_04045, A0A1Y2PEC4)
  (R)-pantoate + beta-alanine + ATP = (R)-pantothenate + AMP + diphosphate + H(+) [RHEA:10912]
